L-histidine degradation into L-glutamate in Chitinophaga costaii

Class: Amino-acid degradation. Proteins placed by automatic annotation (unreviewed entries).

Sub-pathway: N-formimidoyl-L-glutamate from L-histidine
Step 1 of 3: histidine ammonia-lyase (EC 4.3.1.3). Genes: GA0116948_101265 (A0A1C3Z6X7)
  L-histidine = trans-urocanate + NH4(+) [RHEA:21232]
Step 2 of 3: urocanate hydratase (EC 4.2.1.49). Genes: hutU (GA0116948_101264, A0A1C3Z6Q4)
  4-imidazolone-5-propanoate = trans-urocanate + H2O [RHEA:13101]

Sub-pathway: L-glutamate from N-formimidoyl-L-glutamate (hydrolase route)
Step 1 of 1: formimidoylglutamase (EC 3.5.3.8). Genes: hutG (GA0116948_101262, A0A1C3Z6L4)
  N-formimidoyl-L-glutamate + H2O = formamide + L-glutamate [RHEA:22492]
